Organism: Orbilia oligospora ATCC 24927. Proteins placed by automatic annotation (unreviewed entries).

Sub-pathway: D-ribose 5-phosphate from beta-D-ribopyranose
Step 2 of 2: ribokinase (EC 2.7.1.15). Genes: AOL_s00004g627 (G1WZB6), AOL_s00088g51 (G1XHT8), AOL_s00097g195 (G1XIL8)
  D-ribose + ATP = D-ribose 5-phosphate + ADP + H(+) [RHEA:13697]

Pathway: D-ribose degradation (carbohydrate metabolism) in Orbilia oligospora ATCC 24927.
